L-tryptophan biosynthesis in Rhizobium sophoriradicis

Class: Amino-acid biosynthesis. Proteins placed by automatic annotation (unreviewed entries).

Sub-pathway: L-tryptophan from chorismate
Step 1 of 5: anthranilate synthase (EC 4.1.3.27). Genes: CPT34_06335 (A0A2A5KYA9)
  chorismate + L-glutamine = anthranilate + pyruvate + L-glutamate + H(+) [RHEA:21732]
Step 2 of 5: anthranilate phosphoribosyltransferase (EC 2.4.2.18). Genes: trpD (CPT34_27715, A0A2A5KLD1)
  N-(5-phospho-beta-D-ribosyl)anthranilate + diphosphate = 5-phospho-alpha-D-ribose 1-diphosphate + anthranilate [RHEA:11768]
Step 3 of 5: phosphoribosylanthranilate isomerase (EC 5.3.1.24). Genes: trpF (CPT34_26905, A0A2A5KLS9)
  N-(5-phospho-beta-D-ribosyl)anthranilate = 1-(2-carboxyphenylamino)-1-deoxy-D-ribulose 5-phosphate [RHEA:21540]
Step 4 of 5: indole-3-glycerol-phosphate synthase (EC 4.1.1.48). Genes: trpC (CPT34_27710, A0A2A5KLB8)
  1-(2-carboxyphenylamino)-1-deoxy-D-ribulose 5-phosphate + H(+) = (1S,2R)-1-C-(indol-3-yl)glycerol 3-phosphate + CO2 + H2O [RHEA:23476]
Step 5 of 5: tryptophan synthase (EC 4.2.1.20). Genes: trpA (CPT34_26915, A0A2A5KLR1), trpB (CPT34_26910, A0A2A5KLW3)
  (1S,2R)-1-C-(indol-3-yl)glycerol 3-phosphate + L-serine = D-glyceraldehyde 3-phosphate + L-tryptophan + H2O [RHEA:10532]
